Exchange and demand reactions in Simkania negevensis Z
Subsystem of EMBL GEMs Simkania negevensis Z, a genome-scale metabolic model of Simkania negevensis Z. It holds 117 reactions.

Boundary reactions, extracellular space, both ways: D-Glucose; H2O; H+; 2-Phosphoglycolate; L-Leucine; 3'-AMP; 4-Aminobenzoate; L-Alanine; Chloride; L-alanine-D-glutamate-meso-2,6-diaminoheptanedioate-D-alanine; L-Arabinose; 4-Aminobutanoate; Acetaldehyde; Acetate; Choline; Phosphate; Riboflavin; Ammonium; Aminoimidazole-riboside; 2-Oxoglutarate; L-Malate; L-Asparagine; D-Alanine; Glycine; L-Threonine; L-Arginine; Cys-Gly; N-Acetyl-D-glucosamine(anhydrous)N-Acetylmuramic acid; D Arabinose; Fe3+; L-Lysine; Ornithine; L-Aspartate; Potassium; L-Proline; Benzoate; Calcium; Magnesium; Mn2+; Co2+; Zinc; Succinate; CO2; L-Carnitine; Cu2+; O2; L-Glutamate; Dodecanoate (n-C12:0); D-Lactate; Deoxyribose; D-Serine; D-Galacturonate; Hexadecanoate (n-C16:0); Hexadecenoate (n-C16:1); Octadecanoate (n-C18:0); Octadecenoate (n-C18:1); Tetradecanoate (n-C14:0); Ethanolamine; Fe2+; Enterochelin; Fe-enterobactin; Folate; D-Fructose; Fumarate; D-Glucose 1-phosphate; Sn-Glycero-3-phosphoethanolamine; Alpha-D-Galactose 1-phosphate; D-Galactose; Reduced glutathione; D-Gluconate; D-Glucuronate; Glycerol 3-phosphate; Glycine betaine; (R)-Glycerate; Glycolate; Glycerol; 4-Amino-4-deoxy-L-arabinose modified core oligosaccharide lipid A (G. metallireducens, variant 1); 4-Amino-4-deoxy-L-arabinose modified core oligosaccharide lipid A (G. metallireducens, variant 2); Hydrogen sulfide; L-Histidine; 4-Hydroxyphenylacetate; L-Isoleucine; Myo-Inositol; KDO(2)-lipid IV(A); KDO(2)-lipid (A); Two linked disacharide pentapeptide murein units (uncrosslinked, middle of chain); Two disacharide linked murein units, pentapeptide crosslinked tetrapeptide (A2pm->D-ala) (middle of chain); Three disacharide linked murein units (pentapeptide crosslinked tetrapeptide (A2pm->D-ala) tetrapeptide corsslinked tetrapeptide (A2pm->D-ala)) (middle of chain); Two disacharide linked murein units, tetrapeptide corsslinked tetrapeptide (A2pm->D-ala) (middle of chain); Three disacharide linked murein units (tetrapeptide crosslinked tetrapeptide (A2pm->D-ala) & tetrapeptide corsslinked tetrapeptide (A2pm->D-ala)) (middle of chain); Two linked disacharide pentapeptide and tetrapeptide murein units (uncrosslinked, middle of chain); Two linked disacharide tetrapeptide murein units (uncrosslinked, middle of chain); Two linked disacharide tetrapeptide and tripeptide murein units (uncrosslinked, middle of chain); Two linked disacharide pentapeptide and tripeptide murein units (uncrosslinked, middle of chain); L-Methionine; Nitrite; Nitrate; Uridine; Undecaprenyl diphosphate galactose-rhamnose-mannose-abequose-acetyl; (R)-Pantothenate; Propionate (n-C3:0); Putrescine; Quinate; Sulfate; L-Tyrosine; L-Valine; Spermidine; Urea; Salmochelin-S4-Fe-III; Salmochelin-S4; Sulfur; Thiamin; Thymine; Trehalose; Tetradecenoate (n-C14:1); Xanthosine.
Boundary reactions, cytosol, leaves the system: Heme O.